CTP biosynthesis via de novo pathway in Pseudoponticoccus marisrubri

Class: Pyrimidine metabolism. Proteins placed by automatic annotation (unreviewed entries).

Sub-pathway: UDP from UMP (UMPK route)
Step 1 of 1: UMP kinase (EC 2.7.4.22). Genes: pyrH (AVJ23_04880, A0A0W7WMW0)
  UMP + ATP = UDP + ADP [RHEA:24400]

Sub-pathway: CTP from UDP
Step 2 of 2: CTP synthase (glutamine hydrolyzing) (EC 6.3.4.2). Genes: pyrG (AVJ23_09255, A0A0W7WKY0)
  UTP + L-glutamine + ATP + H2O = CTP + L-glutamate + ADP + phosphate + 2 H(+) [RHEA:26426]
  L-glutamine + H2O = L-glutamate + NH4(+) [RHEA:15889]
  UTP + NH4(+) + ATP = CTP + ADP + phosphate + 2 H(+) [RHEA:16597]
